Nitrogen metabolism in Pseudosphingobacterium domesticum DSM 18733
Subsystem of EMBL GEMs Pseudosphingobacterium domesticum DSM 18733, a genome-scale metabolic model of Pseudosphingobacterium domesticum DSM 18733. It holds 10 reactions and 8 genes.
The model file names no subsystems; reactions are grouped by the subsystem or pathway that their identifiers have in BiGG, VMH, KEGG or MetaCyc, so a group may be only a fragment of its pathway.

reaction | equation | compartment | EC | gene rule | PMID
AGMDA: Agmatine deaminase | Agmatine + H2O => H+ + Ammonium + N-Carbamoylputrescine | cytosol | 3.5.3.12 | WP_093331791.1 | -
CBPAH: N-carbamoylputrescine amidohydrolase | 2 H+ + 2 H2O + N-Carbamoylputrescine => Bicarbonate + Ammonium + Putrescine | cytosol | - | WP_093331671.1 | -
ALLTN: Allantoinase | Allantoin + H2O => Allantoate + H+ | cytosol | 3.5.2.5 | WP_093321535.1 | -
GLYCL_2: GLYCL 2 | CO2 + 5,10-Methylenetetrahydrofolate + NADH + Ammonium => Glycine + NAD+ + 5,6,7,8-Tetrahydrofolate | cytosol | 2.1.2.10 | WP_093326396.1 | -
H2CO3D: Carboxylic acid dissociation | CO2 + H2O <=> Carbonic acid | cytosol | - | WP_093321839.1 or WP_093327500.1 | -
NODOx: Nitric oxide dioxygenase | NADH + 2 Nitric oxide + 2 O2 => H+ + NAD+ + 2 Nitrate | cytosol | 1.14.12.17 | WP_093317423.1 | -
NAR_syn: Ferredoxin-nitrate reductase | 2 H+ + Nitrate + 2 Reduced ferredoxin => H2O + Nitrite + 2 Oxidized ferredoxin | cytosol | 1.7.7.2 | WP_093322987.1 | -
NODOy: Nitric oxide dioxygenase | NADPH + 2 Nitric oxide + 2 O2 => H+ + NADP+ + 2 Nitrate | cytosol | 1.14.12.17 | WP_093317423.1 | -
NTRIR3pp: Nitrite Reductase (Ubiquinole-8, periplasm) | 3 Ubiquinol-8 [cytosol] + 2 H+ [periplasm] + Nitrite [periplasm] => 3 Ubiquinone-8 [cytosol] + 2 H2O [periplasm] + Ammonium [periplasm] | several | - | - | -
UGLYCH: Ureidoglycolate hydrolase | 2 H+ + H2O + (-)-Ureidoglycolate => CO2 + Glyoxylate + 2 Ammonium | cytosol | 3.5.3.19 | - | -